Hydrogen sulfide biosynthesis in Profundibacter amoris

Class: Sulfur metabolism. Proteins placed by automatic annotation (unreviewed entries).

Sub-pathway: sulfite from sulfate
Step 1 of 3: sulfate adenylyltransferase (EC 2.7.7.4); adenylyl-sulfate kinase (EC 2.7.1.25). Genes: cysC (BAR1_13470, A0A347UJ18)
  sulfate + ATP + H(+) = adenosine 5'-phosphosulfate + diphosphate [RHEA:18133]
  adenosine 5'-phosphosulfate + ATP = 3'-phosphoadenylyl sulfate + ADP + H(+) [RHEA:24152]
